D-alanine biosynthesis in Arenibacter troitsensis

Class: Amino-acid biosynthesis. Proteins placed by automatic annotation (unreviewed entries).

Sub-pathway: D-alanine from L-alanine
Step 1 of 1: alanine racemase (EC 5.1.1.1). Genes: SAMN03080602_02394 (A0A1X7JYS7)
  L-alanine = D-alanine [RHEA:20249]
